Fruitfly-GEM: Propanoate metabolism
Organism: Drosophila melanogaster
22 reactions and 21 genes.

1. 3-Hydroxypropionate Dehydrogenase (MAR00044), EC 1.1.1.59
   hydracrylate + NAD+ <=> 3-oxopropanoate + H+ + NADH  (cytosol)
   Evidence: PMID 4507604

2. Propanoate:CoA ligase (AMP-forming) (MAR00153), EC 6.2.1.17, 6.2.1.1, 3.1.2.2
   ATP + CoA + propanoate => AMP + PPi + propanoyl-CoA  (cytosol)
   Genes: CG6432 or AcCoAS
   Evidence: PMID 11013297, 10843999, 11150295, 1924964, 2009071, 7341659

3. Propionyladenylate:CoA propionyltransferase (MAR04331), EC 6.2.1.17, 6.2.1.1
   AMP + H+ + propanoyl-CoA <=> CoA + propinol adenylate  (cytosol)
   Genes: CG6432 or AcCoAS
   Evidence: PMID 10843999, 1924964, 2009071, 2884217, 7341659

4. OAA to 2-methylcitrate conversion (MAR08078)
   H2O + OAA + propanoyl-CoA => 2-methylcitrate + CoA + H+  (cytosol)

5. Propanoate:CoA ligase (AMP-forming) (MAR03797), EC 6.2.1.17
   ATP + CoA + propanoate => AMP + PPi + propanoyl-CoA  (mitochondria)
   Genes: CG6432 or AcCoAS
   Evidence: PMID 10843999, 11150295, 1924964, 2009071, 7341659

6. medium-chain acyl-CoA dehydrogenase (propanoyl-CoA) (MAR03212), EC 1.3.8.7, 1.3.8.8, 1.3.8.9
   FAD + propanoyl-CoA => acrylyl-CoA + FADH2  (mitochondria)
   Genes: Arc42 or CG3902
   Evidence: PMID 10502673, 3597357, 4062874

7. Formation of 2-Methyl-3-Oxo-Valeryl Coa (MAR11486), EC 2.3.1.9
   2 propanoyl-CoA <=> CoA + 2-methyl-3-oxo-valeryl-CoA  (mitochondria)
   Genes: Acat1

8. Formation of 2-Methyl-3-Oxo-Valerate (MAR11487)
   H2O + 2-methyl-3-oxo-valeryl-CoA => CoA + H+ + 2-Methyl-3-Oxo-Valerate  (mitochondria)

9. ATP:propanoate adenylyltransferase (MAR04459), EC 6.2.1.1, 6.2.1.17
   ATP + H+ + propanoate => PPi + propinol adenylate  (cytosol)
   Genes: CG6432 or AcCoAS
   Evidence: PMID 10843999, 1924964, 2009071, 2884217, 7341659

10. ATP:propanoate adenylyltransferase (MAR04460), EC 6.2.1.1, 6.2.1.17
   ATP + H+ + propanoate => PPi + propinol adenylate  (mitochondria)
   Genes: CG6432 or AcCoAS
   Evidence: PMID 10843999, 1924964, 2009071, 2884217, 7341659

11. Acetoacetate carboxy-lyase (acetone-forming) (MAR04464)
   acetoacetate + H+ => acetone + CO2  (mitochondria)
   Evidence: PMID 4076528, 4624981, 963888, 12726989
   Note: Acetoacetate decarboxylates non-enzymatically; no mammalian acetoacetate decarboxylase gene is known (PMID:12726989). A weak activity attributed to serum albumin was reported (PMID:4624981, PMID:963888).

12. 3-hydroxyisobutyryl-CoA hydrolase (3-hydroxypropionyl-CoA) (MAR04741), EC 3.1.2.4
   3-hydroxypropionyl-CoA + H2O => CoA + H+ + hydracrylate  (mitochondria)
   Genes: Hibch
   Evidence: PMID 10989434, 8188708, 8824301

13. 3-hydroxypropanoate:NAD+ oxidoreductase (MAR04497), EC 1.1.1.59
   hydracrylate + NAD+ => 3-oxopropanoate + H+ + NADH  (mitochondria)
   Evidence: PMID 13672942

14. 3-Oxopropanoate:NAD+ oxidoreductase (decarboxylating, CoA-acetylating) (MAR04282), EC 1.2.1.18, 1.2.1.27
   3-oxopropanoate + CoA + NAD+ => acetyl-CoA + CO2 + NADH  (mitochondria)
   Genes: CG17896
   Evidence: PMID 10989432, 1527093, 2768248, 4285894

15. 3-oxopropionyl-CoA:NAD+ oxidoreductase (MAR09803)
   2 H+ + malonyl-CoA + NADPH <=> H2O + NADP+ + 3-oxopropionyl-CoA  (mitochondria)

16. 3-hydroxypropionyl-CoA:NADP+ oxidoreductase (MAR09804), EC 1.1.1.-
   3-hydroxypropionyl-CoA + NADP+ <=> H+ + NADPH + 3-oxopropionyl-CoA  (mitochondria)
   Genes: Dhrs4 or CG3842 or CtBP or CG8888 or Wwox or Fdh or Akr1B or CG15629 or CG6083 or CG3603 or CG7675

17. acetate-CoA ligase (adp-forming) (MAR11394), EC 6.2.1.13
   ATP + CoA + propanoate => ADP + Pi + propanoyl-CoA  (cytosol)
   Genes: AcCoAS
   Evidence: PMID 10843999

18. 2-Methylisocitrate Dehydratase (MAR11429), EC 4.2.1.99
   H2O + (Z)-But-2-Ene-1,2,3-Tricarboxylate <=> (2S,3R)-3-Hydroxybutane-1,2,3-Tricarboxylate  (cytosol)
   Evidence: PMID 7675781, 856801

19. Formation of 2-Methyl-3-Hydroxy-Valerate (MAR11489)
   H+ + NADH + 2-Methyl-3-Oxo-Valerate <=> NAD+ + 2-Methyl-3-Hydroxy-Valerate  (cytosol)

20. branched chain keto acid dehydrogenase E1 (2-oxobutyrate) (MAR03800), EC 1.2.4.4
   2-oxobutyrate + H+ + thiamin-PP => CO2 + 2-(1-hydroxypropyl)thiamine diphosphate  (mitochondria)
   Genes: BckdhA and BckdhB
   Evidence: PMID 2649080, 283398, 3718468, 9381974

21. lipoamide to thiamin-PP conversion (MAR20177), EC 1.2.4.4
   lipoamide + 2-(1-hydroxypropyl)thiamine diphosphate => thiamin-PP + S-propanoyldihydrolipoamide  (mitochondria)
   Genes: BckdhA and BckdhB and Dbct
   Evidence: PMID 29752936

22. propanoyl-CoA:enzyme N6-(dihydrolipoyl)lysine S-propanoyltransferase (MAR20178), EC 1.2.4.4
   CoA + S-propanoyldihydrolipoamide => dihydrolipoamide + propanoyl-CoA  (mitochondria)
   Genes: Dbct
   Evidence: PMID 3718468